A KEGG organism pathway
Organism: Mycobacteroides immunogenum (Prokaryotes > Bacteria > Actinomycetota > Mycobacteroides)
The steps and any description are KEGG's general ones. This genome's genes are matched to them by orthology.

Reactions
- L-4-Hydroxyphenylglycine + L-Arginine + L-Serine => Nocardicin G. 5 ATP + 3 L-4-Hydroxyphenylglycine + L-Arginine + L-Serine + H2O <=> 5 AMP + 5 Diphosphate + Nocardicin G + L-4-Hydroxyphenylglycyl-L-arginine (R10880). Catalysed by MbtH protein: BAB75_12040.
- L-Aspartate => 4-Phospho-L-aspartate. ATP + L-Aspartate <=> ADP + 4-Phospho-L-aspartate (R00480, EC 2.7.2.4). Catalysed by aspartate kinase: BAB75_02230.
- Sulfate => Adenylyl sulfate. ATP + Sulfate <=> Diphosphate + Adenylyl sulfate (R00529, EC 2.7.7.4). Catalysed by bifunctional enzyme CysN/CysC: BAB75_08370, BAB75_24000; sulfate adenylyltransferase subunit 1: BAB75_08975; sulfate adenylyltransferase subunit 2: BAB75_08375, BAB75_08980, BAB75_23995.
- Pyruvate + L-Aspartate 4-semialdehyde => (2S,4S)-4-Hydroxy-2,3,4,5-tetrahydrodipicolinate. L-Aspartate 4-semialdehyde + Pyruvate <=> (2S,4S)-4-Hydroxy-2,3,4,5-tetrahydrodipicolinate + H2O (R10147, EC 4.3.3.7). Catalysed by 4-hydroxy-tetrahydrodipicolinate synthase: BAB75_05580, BAB75_16595.
- (2S,4S)-4-Hydroxy-2,3,4,5-tetrahydrodipicolinate => 2,3,4,5-Tetrahydrodipicolinate. 2,3,4,5-Tetrahydrodipicolinate + NAD+ + H2O <=> (2S,4S)-4-Hydroxy-2,3,4,5-tetrahydrodipicolinate + NADH + H+ (R04198, EC 1.17.1.8). Catalysed by 4-hydroxy-tetrahydrodipicolinate reductase: BAB75_04275, BAB75_16650.
- (2S,4S)-4-Hydroxy-2,3,4,5-tetrahydrodipicolinate => 2,3,4,5-Tetrahydrodipicolinate. 2,3,4,5-Tetrahydrodipicolinate + NADP+ + H2O <=> (2S,4S)-4-Hydroxy-2,3,4,5-tetrahydrodipicolinate + NADPH + H+ (R04199, EC 1.17.1.8). Catalysed by 4-hydroxy-tetrahydrodipicolinate reductase: BAB75_04275, BAB75_16650.

Other genes on the map
- BAB75_02235: aspartate-semialdehyde dehydrogenase [K00133; EC 1.2.1.11]

The pathway described above: Monobactam biosynthesis - Mycobacteroides immunogenum
KEGG pathway miz00261
Class: Metabolism > Biosynthesis of other secondary metabolites

Monobactams are beta-lactam antibiotics containing a monocyclic beta-lactam nucleus, which is structurally different from penicillin and cephalosporin core structures with another fused ring. This diagram shows biosynthesis of nocardicin A, a naturally occurring monobactam, via the pentapeptide formed by condensation of L-4-hydroxyphenylglycine (L-pHPG), L-arginine and L-serine. Other naturally occurring monobactams are also shown but the biosynthetic pathway is not yet fully characterized. Sulfazecin and other 3-aminomonobactamic acid derivatives are derived from serine or threonine, and tabtoxinine-beta-lactam is a phytotoxin. Aztreonam, a synthetic monobactam originally isolated as SQ 26,180 from Chromobacterium violaceum, is the first clinically used monobactam.
